Protein translocation > nucleus > nucleocytoplasmic transport > nuclear pore complex (NPC) > inner ring
Olea europaea, MapMan bin assignment (PLAZA 5.0)

Identifier: 23.5.1.1.2
Parent bin: Protein translocation > nucleus > nucleocytoplasmic transport > nuclear pore complex (NPC)
Child terms with annotated genes: Protein translocation > nucleus > nucleocytoplasmic transport > nuclear pore complex (NPC) > inner ring > scaffold nucleoporin (NUP205) (1); Protein translocation > nucleus > nucleocytoplasmic transport > nuclear pore complex (NPC) > inner ring > scaffold nucleoporin (NUP188) (1); Protein translocation > nucleus > nucleocytoplasmic transport > nuclear pore complex (NPC) > inner ring > scaffold nucleoporin (NUP155) (1); Protein translocation > nucleus > nucleocytoplasmic transport > nuclear pore complex (NPC) > inner ring > scaffold nucleoporin (CPR5) (1)

Protein translocation > nucleus > nucleocytoplasmic transport > nuclear pore complex (NPC) > inner ring > scaffold nucleoporin (NUP205) (1):
- Oeu055885.1

Protein translocation > nucleus > nucleocytoplasmic transport > nuclear pore complex (NPC) > inner ring > scaffold nucleoporin (NUP188) (1):
- Oeu014463.1

Protein translocation > nucleus > nucleocytoplasmic transport > nuclear pore complex (NPC) > inner ring > scaffold nucleoporin (NUP155) (1):
- Oeu064208.1

Protein translocation > nucleus > nucleocytoplasmic transport > nuclear pore complex (NPC) > inner ring > scaffold nucleoporin (CPR5) (1):
Oeu056486.1
